Organism: Chthonomonas calidirosea T49, genome GCF_000427095.1 (Other_Bacteria); 9 of 9 orthologous groups of one pathway present.

- LpxA, Acyl-[acyl carrier protein]--UDP-N-acetylglucosamine O-acyltransferase (COG1043; EC 2.3.1.129): CCALI_RS10985 (WP_016483556.1, 266 aa)
  a (3R)-hydroxyacyl-[ACP] + UDP-N-acetyl-alpha-D-glucosamine = a UDP-3-O-[(3R)-3-hydroxyacyl]-N-acetyl-alpha-D-glucosamine + holo-[ACP]
- LpxC, UDP-3-O-acyl-N-acetylglucosamine deacetylase (COG0774; EC 3.5.1.108): CCALI_RS10995 (WP_016483558.1, 288 aa)
  a UDP-3-O-[(3R)-3-hydroxyacyl]-N-acetyl-alpha-D-glucosamine + H2O = a UDP-3-O-[(3R)-3-hydroxyacyl]-alpha-D-glucosamine + acetate
- LpxD, UDP-3-O-[3-hydroxymyristoyl] glucosamine N-acyltransferase (COG1044; EC 2.3.1.191): CCALI_RS11000 (WP_016483559.1, 352 aa)
  a UDP-3-O-[(3R)-3-hydroxyacyl]-alpha-D-glucosamine + a (3R)-hydroxyacyl-[ACP] = a UDP-2-N,3-O-bis[(3R)-3-hydroxyacyl]-alpha-D-glucosamine + holo-[ACP] + H(+)
- LpxB, Lipid A disaccharide synthetase (COG0763; EC 2.4.1.182): CCALI_RS10980 (WP_016483555.1, 459 aa)
  a lipid X + a UDP-2-N,3-O-bis[(3R)-3-hydroxyacyl]-alpha-D-glucosamine = a lipid A disaccharide + UDP + H(+)
- LpxK, Tetraacyldisaccharide-1-P 4'-kinase (Lipid A 4'-kinase) (COG1663; EC 2.7.1.130): CCALI_RS09550 (WP_016483278.1, 382 aa)
  a lipid A disaccharide + ATP = a lipid IVA + ADP + H(+)
- KdsA, 3-deoxy-D-manno-octulosonic acid (KDO) 8-phosphate synthase (COG2877; EC 2.5.1.55): CCALI_RS09275 (WP_016483224.1, 282 aa)
  D-arabinose 5-phosphate + phosphoenolpyruvate + H2O = 3-deoxy-alpha-D-manno-2-octulosonate-8-phosphate + phosphate
- KdsB, CMP-2-keto-3-deoxyoctulosonic acid synthetase (COG1212; EC 2.7.7.38): CCALI_RS13195 (WP_016483970.1, 249 aa)
  3-deoxy-alpha-D-manno-oct-2-ulosonate + CTP = CMP-3-deoxy-beta-D-manno-octulosonate + diphosphate
- KdtA, 3-deoxy-D-manno-octulosonic-acid transferase (COG1519; EC 2.4.99.12;EC 2.4.99.13): CCALI_RS09545 (WP_016483277.1, 440 aa)
  a lipid IVA + CMP-3-deoxy-beta-D-manno-octulosonate = an alpha-Kdo-(2->6)-lipid IVA + CMP + H(+); an alpha-Kdo-(2->6)-lipid IVA + CMP-3-deoxy-beta-D-manno-octulosonate = an alpha-Kdo-(2->4)-alpha-Kdo-(2->6)-lipid IVA + CMP + H(+)
- LpxP, Palmitoleoyl-ACP: Kdo2-lipid-IV acyltransferase (COG1560; EC 2.3.1.242): CCALI_RS09555 (WP_016483279.1, 330 aa)
  (9Z)-hexadecenoyl-[ACP] + alpha-Kdo-(2->4)-alpha-Kdo-(2->6)-lipid IVA (E. coli) = (9Z)-hexadecenoyl-(Kdo)2-lipid IVA (E. coli) + holo-[ACP]

Pathway or system: Lipid A biosynthesis.
